Organism: Romboutsia maritimum. Proteins placed by automatic annotation (unreviewed entries).

Sub-pathway: CoA from (R)-pantothenate
Step 1 of 5: pantothenate kinase (EC 2.7.1.33). Genes: coaX (CHF27_010370, A0A371IR74)
  (R)-pantothenate + ATP = (R)-4'-phosphopantothenate + ADP + H(+) [RHEA:16373]
Step 3 of 5: phosphopantothenoylcysteine decarboxylase (EC 4.1.1.36); phosphopantothenate--cysteine ligase (CTP) (EC 6.3.2.5). Genes: coaBC (CHF27_001405, A0A371IWM9)
  N-[(R)-4-phosphopantothenoyl]-L-cysteine + H(+) = (R)-4'-phosphopantetheine + CO2 [RHEA:16793]
  (R)-4'-phosphopantothenate + L-cysteine + CTP = N-[(R)-4-phosphopantothenoyl]-L-cysteine + CMP + diphosphate + H(+) [RHEA:19397]
Step 4 of 5: pantetheine-phosphate adenylyltransferase (EC 2.7.7.3). Genes: coaD (CHF27_001300, A0A371IWK9)
  (R)-4'-phosphopantetheine + ATP + H(+) = 3'-dephospho-CoA + diphosphate [RHEA:19801]
Step 5 of 5: dephospho-CoA kinase (EC 2.7.1.24). Genes: coaE (CHF27_008340, A0A371ISA8)
  3'-dephospho-CoA + ATP = ADP + CoA + H(+) [RHEA:18245]

Pathway: coenzyme A biosynthesis (cofactor biosynthesis) in Romboutsia maritimum.
